Organism: Streptomyces tirandamycinicus. Proteins placed by automatic annotation (unreviewed entries).

Member: glycine hydroxymethyltransferase (EC 2.1.2.1). Genes: glyA (DDW44_18625, A0A2S1SW05), glyA (DDW44_21010, A0A2S1SX48), glyA (DDW44_21445, A0A2S1SXE3)
  (6R)-5,10-methylene-5,6,7,8-tetrahydrofolate + glycine + H2O = (6S)-5,6,7,8-tetrahydrofolate + L-serine [RHEA:15481]
Member: methylenetetrahydrofolate reductase (NADH) (EC 1.5.1.54); methylenetetrahydrofolate reductase [NAD(P)H] (EC 1.5.1.20). Genes: metF (DDW44_03820, A0A2S1SNR1)
  (6S)-5-methyl-5,6,7,8-tetrahydrofolate + NAD(+) = (6R)-5,10-methylene-5,6,7,8-tetrahydrofolate + NADH + H(+) [RHEA:19821]
Member: methylenetetrahydrofolate dehydrogenase (NADP(+)) (EC 1.5.1.5); methenyltetrahydrofolate cyclohydrolase (EC 3.5.4.9). Genes: folD (DDW44_18545, A0A2S1SVY3)
  (6R)-5,10-methylene-5,6,7,8-tetrahydrofolate + NADP(+) = (6R)-5,10-methenyltetrahydrofolate + NADPH [RHEA:22812]
  (6R)-5,10-methenyltetrahydrofolate + H2O = (6R)-10-formyltetrahydrofolate + H(+) [RHEA:23700]

Pathway: tetrahydrofolate interconversion (one-carbon metabolism) in Streptomyces tirandamycinicus.
